Pathway: Folate transport and metabolism - Hoylesella buccalis
KEGG pathway pbuc04981
Organism: Hoylesella buccalis (Prokaryotes > Bacteria > Bacteroidota > Hoylesella)
The steps and any description are KEGG's general ones. This genome's genes are matched to them by orthology.
Class: Organismal Systems > Digestive system

[Genes]
- LK429_08510: 5-formyltetrahydrofolate cyclo-ligase [K01934; EC 6.3.3.2]
- LK429_10145: dihydrofolate reductase [K00287; EC 1.5.1.3]
- LK429_11860: serine hydroxymethyltransferase [K00600; EC 2.1.2.1]
- LK429_10150: thymidylate synthase [K00560; EC 2.1.1.45]
